Pantothenate and CoA biosynthesis - Aeromonas simiae
KEGG pathway asim00770
Organism: Aeromonas simiae (Prokaryotes > Bacteria > other Gammaproteobacteria > Aeromonas)
Derived from the reference map by orthology, which does not show that the pathway is active here.
Class: Metabolism > Metabolism of cofactors and vitamins

[Coenzyme A biosynthesis, pantothenate => CoA (module M00120, complete in this genome)]
1) Pantothenate => D-4'-Phosphopantothenate. ATP + Pantothenate <=> ADP + D-4'-Phosphopantothenate (R03018, EC 2.7.1.33). Catalysed by type I pantothenate kinase: FE240_18565.
2) D-4'-Phosphopantothenate => (R)-4'-Phosphopantothenoyl-L-cysteine. CTP + D-4'-Phosphopantothenate + L-Cysteine <=> CMP + Diphosphate + (R)-4'-Phosphopantothenoyl-L-cysteine (R04231, EC 6.3.2.5). Catalysed by phosphopantothenoylcysteine decarboxylase / phosphopantothenate---cysteine ligase: coaBC (FE240_18115).
3) (R)-4'-Phosphopantothenoyl-L-cysteine => Pantetheine 4'-phosphate. (R)-4'-Phosphopantothenoyl-L-cysteine <=> Pantetheine 4'-phosphate + CO2 (R03269, EC 4.1.1.36). Catalysed by phosphopantothenoylcysteine decarboxylase / phosphopantothenate---cysteine ligase: coaBC.
4) Pantetheine 4'-phosphate <=> Dephospho-CoA. ATP + Pantetheine 4'-phosphate <=> Diphosphate + Dephospho-CoA (R03035, EC 2.7.7.3). Catalysed by pantetheine-phosphate adenylyltransferase: coaD (FE240_18150).
5) Dephospho-CoA => CoA. ATP + Dephospho-CoA <=> ADP + CoA (R00130, EC 2.7.1.24). Catalysed by dephospho-CoA kinase: coaE (FE240_14165).

[Pantothenate biosynthesis, valine/L-aspartate => pantothenate (module M00119, partly present)]
1) L-Valine <=> 3-Methyl-2-oxobutanoic acid. L-Valine + 2-Oxoglutarate <=> 3-Methyl-2-oxobutanoic acid + L-Glutamate (R01214, EC 2.6.1.42). Catalysed by branched-chain amino acid aminotransferase: FE240_00020.
2) 3-Methyl-2-oxobutanoic acid => 2-Dehydropantoate. 5,10-Methylenetetrahydrofolate + 3-Methyl-2-oxobutanoic acid + H2O <=> Tetrahydrofolate + 2-Dehydropantoate (R01226, EC 2.1.2.11). Catalysed by 3-methyl-2-oxobutanoate hydroxymethyltransferase: panB (FE240_04705).
3) 2-Dehydropantoate <=> (R)-Pantoate. (R)-Pantoate + NADP+ <=> 2-Dehydropantoate + NADPH + H+ (R02472, EC 1.1.1.169). Catalysed by 2-dehydropantoate 2-reductase: FE240_12435.
4) New starting compound: L-Aspartate => beta-Alanine. Reaction R00489. No gene is listed for this step.
5) (R)-Pantoate + beta-Alanine => Pantothenate. ATP + (R)-Pantoate + beta-Alanine <=> AMP + Diphosphate + Pantothenate (R02473, EC 6.3.2.1). Catalysed by pantoate--beta-alanine ligase: panC (FE240_04700).

[Further reactions]
* Pantetheine 4'-phosphate <=> Dephospho-CoA. Dephospho-CoA + H2O <=> Pantetheine 4'-phosphate + AMP (R03036, EC 3.6.1.9). Catalysed by nucleoside triphosphate diphosphatase: mazG (FE240_13475).
* CoA + Apo-[acyl-carrier protein] => Acyl-carrier protein + Adenosine 3',5'-bisphosphate. CoA + Apo-[acyl-carrier protein] <=> Adenosine 3',5'-bisphosphate + Acyl-carrier protein (R01625, EC 2.7.8.-). Catalysed by 4'-phosphopantetheinyl transferase: FE240_05165.
* Acyl-carrier protein => Pantetheine 4'-phosphate + Apo-[acyl-carrier protein]. Acyl-carrier protein + H2O <=> Pantetheine 4'-phosphate + Apo-[acyl-carrier protein] (R01623, EC 3.1.4.14). Catalysed by acyl carrier protein phosphodiesterase: FE240_12560.
* Pyruvate => (S)-2-Acetolactate. (S)-2-Acetolactate + CO2 <=> 2 Pyruvate (R00226, EC 2.2.1.6). Catalysed by acetolactate synthase I/II/III large subunit: FE240_00030, FE240_01190; acetolactate synthase I/III small subunit: ilvN (FE240_01195); acetolactate synthase II small subunit: ilvM (FE240_00025).
* (S)-2-Acetolactate => (R)-2,3-Dihydroxy-3-methylbutanoate. (R)-2,3-Dihydroxy-3-methylbutanoate + NADP+ <=> (S)-2-Acetolactate + NADPH + H+ (R04439, EC 1.1.1.86). Catalysed by ketol-acid reductoisomerase: ilvC (FE240_18320).
* (R)-2,3-Dihydroxy-3-methylbutanoate => 3-Methyl-2-oxobutanoic acid. (R)-2,3-Dihydroxy-3-methylbutanoate <=> 3-Methyl-2-oxobutanoic acid + H2O (R04441, EC 4.2.1.9). Catalysed by dihydroxy-acid dehydratase: ilvD (FE240_00015).
* Pantetheine => Pantetheine 4'-phosphate. ATP + Pantetheine <=> ADP + Pantetheine 4'-phosphate (R02971, EC 2.7.1.33). Catalysed by type I pantothenate kinase: FE240_18565.
* N-((R)-Pantothenoyl)-L-cysteine => (R)-4'-Phosphopantothenoyl-L-cysteine. ATP + N-((R)-Pantothenoyl)-L-cysteine <=> ADP + (R)-4'-Phosphopantothenoyl-L-cysteine (R04391, EC 2.7.1.33). Catalysed by type I pantothenate kinase: FE240_18565.

[Modules complete in this genome]
* Valine/isoleucine biosynthesis, pyruvate => valine / 2-oxobutanoate => isoleucine (M00019)
* Coenzyme A biosynthesis, pantothenate => CoA (M00120)
